Organism: Fragaria vesca
Source: MapMan bin assignment (PLAZA 5.0)

Genes assigned to this bin (4):
FvH4_2g25231, FvH4_7g06070, FvH4_3g05411, FvH4_3g05410

MapMan bin: Coenzyme metabolism > coenzyme A biosynthesis > dephospho-coenzyme A kinase
Identifier: 7.4.6
Parent bin: Coenzyme metabolism > coenzyme A biosynthesis
